# Tubgcp6
Organism: Rattus norvegicus (translated from human by orthology)
Evidence: text mining, prediction, high-throughput screens or automatic expansion of pathway diagrams; not curated as such by hand
Identifier: D4A709

Text-mined or predicted regulation:
- Prkdc acts on Tubgcp6 [NetworKIN; PMID 17570479]
- Transcription factors without a cited paper, each regulates transcription of Tubgcp6: A0A8I5ZMQ8, E2f4, Egr1, Fos, Hnf4a, Mitf [PAZAR, DoRothEA confidence D]; Mynn [ReMap, DoRothEA confidence D]